Phospholipid metabolism in Paracoccus shanxieyensis

Class: Lipid metabolism. Proteins placed by automatic annotation (unreviewed entries).

Member: acyl phosphate:glycerol-3-phosphate acyltransferase (EC 2.3.1.275). Genes: plsY (GL284_01645, A0A6L6ITL4)
  an acyl phosphate + sn-glycerol 3-phosphate = a 1-acyl-sn-glycero-3-phosphate + phosphate [RHEA:34075]
Member: phosphate acyltransferase (EC 2.3.1.274). Genes: plsX (GL284_06325, A0A6L6IX71)
  a fatty acyl-[ACP] + phosphate = an acyl phosphate + holo-[ACP] [RHEA:42292]
